AMP biosynthesis via de novo pathway in Rubricella aquisinus

Class: Purine metabolism. Proteins placed by automatic annotation (unreviewed entries).

Sub-pathway: AMP from IMP
Step 1 of 2: adenylosuccinate synthase (EC 6.3.4.4). Genes: purA (FHS89_002130, A0A840X059)
  IMP + L-aspartate + GTP = N(6)-(1,2-dicarboxyethyl)-AMP + GDP + phosphate + 2 H(+) [RHEA:15753]
Step 2 of 2: adenylosuccinate lyase (EC 4.3.2.2). Genes: FHS89_000652 (A0A840WY99)
  N(6)-(1,2-dicarboxyethyl)-AMP = fumarate + AMP [RHEA:16853]
  (2S)-2-[5-amino-1-(5-phospho-beta-D-ribosyl)imidazole-4-carboxamido]succinate = 5-amino-1-(5-phospho-beta-D-ribosyl)imidazole-4-carboxamide + fumarate [RHEA:23920]
